KBase model GCF_000025865.1: Fatty Acid Degradation
Organism: Methanohalophilus mahii DSM 5219
3 reactions and 1 gene.
The model file names no subsystems; reactions are grouped by the subsystem or pathway that their identifiers have in BiGG, VMH, KEGG or MetaCyc, so a group may be only a fragment of its pathway.

- 2 Acetyl-CoA ⇌ CoA + Acetoacetyl-CoA in the cytosol. Acetyl-CoA:acetyl-CoA C-acetyltransferase (EC 2.3.1.9), encoded by MMAH_RS00825.
- 8 NADH + 9 Acetyl-CoA + 7 H2O2 + 9 H+ → 8 H2O + 8 NAD + 7 O2 + 8 CoA + Octadecenoyl-CoA in the cytosol. Fatty acid oxidation (double bond on odd num. carbon), peroxisomal, no gene assigned.
- 6 NADH + 7 Acetyl-CoA + 5 H2O2 + 7 H+ → 6 H2O + 6 NAD + 5 O2 + 6 CoA + Tetradecenoyl-CoA in the cytosol. Fatty acid oxidation (double bond on odd num. carbon), peroxisomal, no gene assigned.